Organism: Klugiella xanthotipulae. Proteins placed by automatic annotation (unreviewed entries).

Sub-pathway: nicotinate D-ribonucleotide from nicotinate
Step 1 of 1: nicotinate phosphoribosyltransferase (EC 6.3.4.21). Genes: FB466_0210 (A0A543I493)
  5-phospho-alpha-D-ribose 1-diphosphate + nicotinate + ATP + H2O = nicotinate beta-D-ribonucleotide + ADP + phosphate + diphosphate [RHEA:36163]

Sub-pathway: quinolinate from L-kynurenine
Step 2 of 3: kynureninase (EC 3.7.1.3). Genes: kynU (FB466_1028, A0A543I6J5)
  3-hydroxy-L-kynurenine + H2O = 3-hydroxyanthranilate + L-alanine + H(+) [RHEA:25143]
  L-kynurenine + H2O = anthranilate + L-alanine + H(+) [RHEA:16813]
Step 3 of 3: 3-hydroxyanthranilate 3,4-dioxygenase (EC 1.13.11.6). Genes: nbaC (FB466_2452, A0A543HT08)
  3-hydroxyanthranilate + O2 = (2Z,4Z)-2-amino-3-carboxymuconate 6-semialdehyde [RHEA:17953]

Sub-pathway: quinolinate from iminoaspartate
Step 1 of 1: quinolinate synthase (EC 2.5.1.72). Genes: nadA (FB466_0851, A0A543I6C2)
  iminosuccinate + dihydroxyacetone phosphate = quinolinate + phosphate + 2 H2O + H(+) [RHEA:25888]

Sub-pathway: nicotinate D-ribonucleotide from quinolinate
Step 1 of 1: nicotinate-nucleotide diphosphorylase (carboxylating) (EC 2.4.2.19). Genes: FB466_0850 (A0A543I625)
  nicotinate beta-D-ribonucleotide + CO2 + diphosphate = quinolinate + 5-phospho-alpha-D-ribose 1-diphosphate + 2 H(+) [RHEA:12733]

Sub-pathway: deamido-NAD(+) from nicotinate D-ribonucleotide
Step 1 of 1: nicotinate-nucleotide adenylyltransferase (EC 2.7.7.18). Genes: nadD (FB466_2183, A0A543HSE0)
  nicotinate beta-D-ribonucleotide + ATP + H(+) = deamido-NAD(+) + diphosphate [RHEA:22860]

Sub-pathway: NAD(+) from deamido-NAD(+) (ammonia route)
Step 1 of 1: NAD(+) synthase (EC 6.3.1.5). Genes: nadE (FB466_2405, A0A543HSY5)
  deamido-NAD(+) + NH4(+) + ATP = AMP + diphosphate + NAD(+) + H(+) [RHEA:21188]

Pathway: NAD(+) biosynthesis (cofactor biosynthesis) in Klugiella xanthotipulae.
